A KEGG organism pathway
Organism: Gluconobacter sphaericus (Prokaryotes > Bacteria > Alphaproteobacteria > Gluconobacter)
The steps and any description are KEGG's general ones. This genome's genes are matched to them by orthology.

Interactions and regulation (reference wiring, genes placed by orthology):
Key: -> activation, -| inhibition, => induced expression, =| repressed expression, --- binding, -+- dissociation, ..> indirect effect, -/- lost interaction, ... state change.
beta-Lactam antibiotics -| IGS75_07040 [mrcA]; mrdA; IGS75_00950 [ftsI]; the complex of IGS75_04060 [acrB] + IGS75_04065 [acrA] + IGS75_11770 [tolC] group (IGS75_11770 [tolC], IGS75_13360 [tolC], IGS75_04055 [oprM], IGS75_12285 [oprM])

Genes:
IGS75_04065: efflux RND transporter periplasmic adaptor subunit [K03585]
IGS75_04060: efflux RND transporter permease subunit [K18138]
IGS75_04055: efflux transporter outer membrane subunit [K18139]
IGS75_12285: efflux transporter outer membrane subunit [K18139]
IGS75_11770: TolC family protein [K12340]
IGS75_13360: TolC family outer membrane protein [K12340]
IGS75_07040: PBP1A family penicillin-binding protein [K05366; EC 2.4.99.28, 3.4.16.4]
mrdA (IGS75_10085): penicillin-binding protein 2 [K05515; EC 3.4.16.4]
IGS75_00950: penicillin-binding protein 2 [K03587; EC 3.4.16.4]

Name of this pathway: beta-Lactam resistance - Gluconobacter sphaericus
KEGG pathway gsp01501
Class: Human Diseases > Drug resistance: antimicrobial

The beta-lactam antibiotics are the most widely used group of antibiotics, which exert their effect by interfering with the structural crosslinking of peptidoglycans in bacterial cell walls. Over the past decades, a rapid increase in the number of beta-lactam-resistant clinical isolates is observed. Bacterial resistance to beta-lactam antibiotics can be achieved by any of the following strategies: producing inactivating enzymes called beta-lactamases, altering the beta-lactam targets of penicillin-binding proteins (PBPs), reducing transport of beta-lactams into the periplasmic space via changes in porins, and using the mechanisms for exclusion of beta-lactams by way of efflux pumps. Resistance may result from intrinsic properties of organisms, through gene mutations, and through plasmid- and transposon-specified genes.
